# Cellular respiration > tricarboxylic acid cycle > succinate dehydrogenase complex > components > membrane-anchor component SDH4

Organism: Ananas comosus
Source: MapMan bin assignment (PLAZA 5.0)

Genes assigned to this bin (2):
- Aco015995
- Aco002423

Identifier: 2.3.6.1.4
Parent bin: Cellular respiration > tricarboxylic acid cycle > succinate dehydrogenase complex > components
